Pathway: Nitrogen metabolism - Corynebacterium hesseae
KEGG pathway ches00910
Organism: Corynebacterium hesseae (Prokaryotes > Bacteria > Actinomycetota > Corynebacterium)
Derived from the reference map by orthology, which does not show that the pathway is active here.
Only part of this genome's gene assignments is listed here.
Class: Metabolism > Energy metabolism

The biological process of the nitrogen cycle is a complex interplay among different microorganisms catalyzing different reactions, where nitrogen is found in various oxidation states ranging from +5 in nitrate to -3 in ammonia. The core nitrogen cycle involves four reduction pathways and two oxidation pathways. Nitrogen fixation is the process of reducing atmospheric molecular nitrogen to ammonia, a biologically useful reduced form incorporated into amino acids and other vital compounds. The ability of fixing atmospheric nitrogen by the nitrogenase enzyme complex is present in restricted prokaryotes (diazotrophs). The other reduction pathways are assimilatory nitrate reduction and dissimilatory nitrate reduction both for conversion to ammonia, and denitrification. Denitrification is a respiration in which nitrate or nitrite is reduced as a terminal electron acceptor under low oxygen or anoxic conditions, producing gaseous nitrogen compounds (N2, NO and N2O) to the atmosphere. The two oxidation pathways are nitrification and anaerobic ammonium oxidation (anammox). Nitrification is the oxidation of ammonia (NH3) with oxygen into nitrite followed by the oxidation of nitrite into nitrate. The first step is performed by ammonia-oxidizing microorganisms (e.g., Nitrosomonas and Nitrosococcus) and the second step by nitrite-oxidizing microorganisms (e.g., Nitrobacter). Anammox is a biochemical process of oxidizing ammonium (NH4+) into dinitrogen gas (N2) using nitrite as an electron acceptor. It occurs in the anammoxosome, a membrane bound compartment inside the cytoplasm, of anammox bacteria (e.g., Planctomycetes).

Reactions:
L-Glutamate <=> Ammonia. L-Glutamate + NADP+ + H2O <=> 2-Oxoglutarate + Ammonia + NADPH + H+ (R00248, EC 1.4.1.4). Catalysed by glutamate dehydrogenase (NADP+): gdhA (R3O64_08340).
